Ubiquinone biosynthesis in Pseudovirgaria hyperparasitica

Class: Cofactor biosynthesis. Proteins placed by automatic annotation (unreviewed entries).

Member: 2-methoxy-6-polyprenyl-1,4-benzoquinol methylase (EC 2.1.1.201). Genes: COQ5 (EJ05DRAFT_449992, A0A6A6WFD0)
  a 2-methoxy-6-(all-trans-polyprenyl)benzene-1,4-diol + S-adenosyl-L-methionine = a 5-methoxy-2-methyl-3-(all-trans-polyprenyl)benzene-1,4-diol + S-adenosyl-L-homocysteine + H(+) [RHEA:28286]
Member: 3-demethylubiquinol 3-O-methyltransferase (EC 2.1.1.64); polyprenyldihydroxybenzoate methyltransferase (EC 2.1.1.114). Genes: COQ3 (EJ05DRAFT_479283, A0A6A6VXH6)
  a 3-demethylubiquinol + S-adenosyl-L-methionine = a ubiquinol + S-adenosyl-L-homocysteine + H(+) [RHEA:44380]
  a 3-demethylubiquinone + S-adenosyl-L-methionine = a ubiquinone + S-adenosyl-L-homocysteine [RHEA:81215]
  a 3,4-dihydroxy-5-(all-trans-polyprenyl)benzoate + S-adenosyl-L-methionine = a 4-hydroxy-3-methoxy-5-(all-trans-polyprenyl)benzoate + S-adenosyl-L-homocysteine + H(+) [RHEA:44452]
Member: 4-hydroxybenzoate polyprenyltransferase (EC 2.5.1.39). Genes: EJ05DRAFT_510659 (A0A6A6W9R5), EJ05DRAFT_531261 (A0A6A6WAE6)
  an all-trans-polyprenyl diphosphate + 4-hydroxybenzoate = a 4-hydroxy-3-(all-trans-polyprenyl)benzoate + diphosphate [RHEA:44504]
Member: 3-demethoxyubiquinol 3-hydroxylase (EC 1.14.99.60). Genes: COQ7 (EJ05DRAFT_500051, A0A6A6W6N5)
  a 5-methoxy-2-methyl-3-(all-trans-polyprenyl)benzene-1,4-diol + AH2 + O2 = a 3-demethylubiquinol + A + H2O [RHEA:50908]
Member: 4-hydroxy-3-methoxy-5-polyprenylbenzoate decarboxylase (EC 4.1.1.130). Genes: COQ4 (EJ05DRAFT_453368, A0A6A6W8Z1)
  a 4-hydroxy-3-methoxy-5-(all-trans-polyprenyl)benzoate + H(+) = a 2-methoxy-6-(all-trans-polyprenyl)phenol + CO2 [RHEA:81179]
Member: 2-methoxy-6-polyprenylphenol 4-hydroxylase (EC 1.14.15.46); 4-hydroxy-3-polyprenylbenzoate 5-hydroxylase (EC 1.14.15.45). Genes: COQ6 (EJ05DRAFT_514300, A0A6A6VZR0)
  a 2-methoxy-6-(all-trans-polyprenyl)phenol + 2 reduced [2Fe-2S]-[ferredoxin] + O2 + 2 H(+) = a 2-methoxy-6-(all-trans-polyprenyl)benzene-1,4-diol + 2 oxidized [2Fe-2S]-[ferredoxin] + H2O [RHEA:81183]
  a 4-hydroxy-3-(all-trans-polyprenyl)benzoate + 2 reduced [2Fe-2S]-[ferredoxin] + O2 + 2 H(+) = a 3,4-dihydroxy-5-(all-trans-polyprenyl)benzoate + 2 oxidized [2Fe-2S]-[ferredoxin] + H2O [RHEA:81195]
Other members. Genes: EJ05DRAFT_165903 (A0A6A6VWJ7)
